Inositol phosphate metabolism - Hymenobacter sedentarius
KEGG pathway hyg00562
Organism: Hymenobacter sedentarius (Prokaryotes > Bacteria > Bacteroidota > Hymenobacter)
The steps and any description are KEGG's general ones. This genome's genes are matched to them by orthology.
Class: Metabolism > Carbohydrate metabolism

[Reactions]
* 1D-myo-Inositol 3-phosphate => myo-Inositol. 1D-myo-Inositol 3-phosphate + H2O <=> myo-Inositol + Orthophosphate (R01187, EC 3.1.3.25). Catalysed by myo-inositol-1(or 4)-monophosphatase: AUC43_05045.
* Inositol 1-phosphate => myo-Inositol. Inositol 1-phosphate + H2O <=> myo-Inositol + Orthophosphate (R01185, EC 3.1.3.25). Catalysed by myo-inositol-1(or 4)-monophosphatase: AUC43_05045.
* 3-Oxopropanoate => Acetyl-CoA. 3-Oxopropanoate + CoA + NAD+ <=> Acetyl-CoA + CO2 + NADH + H+ (R00705, EC 1.2.1.18, 1.2.1.27). Catalysed by malonate-semialdehyde dehydrogenase (acetylating) / methylmalonate-semialdehyde dehydrogenase: AUC43_12415.
* 3-Oxopropanoate => Acetyl-CoA. 3-Oxopropanoate + CoA + NADP+ <=> Acetyl-CoA + CO2 + NADPH + H+ (R00706, EC 1.2.1.18). Catalysed by malonate-semialdehyde dehydrogenase (acetylating) / methylmalonate-semialdehyde dehydrogenase: AUC43_12415.
* Glycerone phosphate => D-Glyceraldehyde 3-phosphate. D-Glyceraldehyde 3-phosphate <=> Glycerone phosphate (R01015, EC 5.3.1.1). Catalysed by triosephosphate isomerase (TIM): AUC43_02010.
* myo-Inositol 4-phosphate => myo-Inositol. myo-Inositol 4-phosphate + H2O <=> myo-Inositol + Orthophosphate (R01186, EC 3.1.3.25). Catalysed by myo-inositol-1(or 4)-monophosphatase: AUC43_05045.
